Urea degradation in Reinekea forsetii

Class: Nitrogen metabolism. Proteins placed by automatic annotation (unreviewed entries).

Sub-pathway: CO(2) and NH(3) from urea (urease route)
Step 1 of 1: urease (EC 3.5.1.5). Genes: ureB (REIFOR_00712, A0A2K8KLZ4), ureA (REIFOR_00711, A0A2K8KP98), ureC (REIFOR_00713, A0A2K8KPU2)
  urea + 2 H2O + H(+) = hydrogencarbonate + 2 NH4(+) [RHEA:20557]
